A KEGG organism pathway
Organism: Thermoproteus uzoniensis (Prokaryotes > Archaea > Thermoproteota > Thermoproteus)
Projected from a reference pathway through KEGG orthologs, so not all of it need apply to this organism.

## Reactions
* 4-Aminobutanoate <=> Succinate semialdehyde. 4-Aminobutanoate + 2-Oxoglutarate <=> Succinate semialdehyde + L-Glutamate (R01648, EC 2.6.1.19). Catalysed by 4-aminobutyrate aminotransferase: TUZN_0558.
* L-Glutamate <=> Ammonia + 2-Oxoglutarate. L-Glutamate + NAD+ + H2O <=> 2-Oxoglutarate + Ammonia + NADH + H+ (R00243, EC 1.4.1.2). Catalysed by glutamate dehydrogenase: TUZN_0098, TUZN_2165.
* L-Glutamate <=> Ammonia + 2-Oxoglutarate. L-Glutamate + NADP+ + H2O <=> 2-Oxoglutarate + Ammonia + NADPH + H+ (R00248, EC 1.4.1.13). Catalysed by glutamate synthase (NADPH) small chain: TUZN_1489.
* L-Glutamine + 2-Oxoglutarate => L-Glutamate. 2 L-Glutamate + NADP+ <=> L-Glutamine + 2-Oxoglutarate + NADPH + H+ (R00114, EC 1.4.1.13). Catalysed by glutamate synthase (NADPH) small chain: TUZN_1489.
* L-Glutamate => L-Glutamine. ATP + L-Glutamate + Ammonia <=> ADP + Orthophosphate + L-Glutamine (R00253, EC 6.3.1.2). Catalysed by glutamine synthetase: TUZN_0268.
* L-Glutamine => Ammonia + L-Glutamate. L-Glutamine + H2O <=> L-Glutamate + Ammonia (R00256, EC 6.3.5.5). Catalysed by carbamoyl-phosphate synthase large subunit: TUZN_1891; carbamoyl-phosphate synthase small subunit: TUZN_0804.
* L-Glutamine => Carbamoyl phosphate. 2 ATP + L-Glutamine + HCO3- + H2O <=> 2 ADP + Orthophosphate + L-Glutamate + Carbamoyl phosphate (R00575, EC 6.3.5.5). Catalysed by carbamoyl-phosphate synthase large subunit: TUZN_1891; carbamoyl-phosphate synthase small subunit: TUZN_0804.
* L-Glutamine => D-Glucosamine 6-phosphate. L-Glutamine + D-Fructose 6-phosphate <=> L-Glutamate + D-Glucosamine 6-phosphate (R00768, EC 2.6.1.16). Catalysed by glutamine---fructose-6-phosphate transaminase (isomerizing): TUZN_0328, TUZN_0248.
* L-Aspartate <=> Oxaloacetate. L-Aspartate + 2-Oxoglutarate <=> Oxaloacetate + L-Glutamate (R00355, EC 2.6.1.1). Catalysed by aspartate aminotransferase: TUZN_0565, TUZN_1756.
* L-Asparagine => L-Aspartate. L-Asparagine + H2O <=> L-Aspartate + Ammonia (R00485, EC 3.5.1.1). Catalysed by L-asparaginase / beta-aspartyl-peptidase: TUZN_1973.
* L-Aspartate <=> L-Asparagine. ATP + L-Aspartate + L-Glutamine + H2O <=> AMP + Diphosphate + L-Asparagine + L-Glutamate (R00578, EC 6.3.5.4). Catalysed by asparagine synthase (glutamine-hydrolysing): TUZN_0171.
* L-Aspartate => N6-(1,2-Dicarboxyethyl)-AMP. GTP + IMP + L-Aspartate <=> GDP + Orthophosphate + N6-(1,2-Dicarboxyethyl)-AMP (R01135, EC 6.3.4.4). Catalysed by adenylosuccinate synthase: TUZN_0176.
* N6-(1,2-Dicarboxyethyl)-AMP => Fumarate. N6-(1,2-Dicarboxyethyl)-AMP <=> Fumarate + AMP (R01083, EC 4.3.2.2). Catalysed by adenylosuccinate lyase: TUZN_0173.
* L-Aspartate => N-Carbamoyl-L-aspartate. Carbamoyl phosphate + L-Aspartate <=> Orthophosphate + N-Carbamoyl-L-aspartate (R01397, EC 2.1.3.2). Catalysed by aspartate carbamoyltransferase catalytic subunit: TUZN_0435; aspartate carbamoyltransferase regulatory subunit: TUZN_0433.
* L-Aspartate => N-(L-Arginino)succinate. ATP + L-Citrulline + L-Aspartate <=> AMP + Diphosphate + N-(L-Arginino)succinate (R01954, EC 6.3.4.5). Catalysed by argininosuccinate synthase: TUZN_1289.
* N-(L-Arginino)succinate => Fumarate. N-(L-Arginino)succinate <=> Fumarate + L-Arginine (R01086, EC 4.3.2.1). Catalysed by argininosuccinate lyase: TUZN_0806.

This pathway is Alanine, aspartate and glutamate metabolism - Thermoproteus uzoniensis.
KEGG pathway tuz00250
Class: Metabolism > Amino acid metabolism
